Organism: Myxococcus xanthus DK 1622. Proteins placed by automatic annotation (unreviewed entries).

Sub-pathway: CDP-diacylglycerol from sn-glycerol 3-phosphate
Step 1 of 3: glycerol-3-phosphate 1-O-acyltransferase (EC 2.3.1.15). Genes: MXAN_3288 (Q1D786)
  sn-glycerol 3-phosphate + an acyl-CoA = a 1-acyl-sn-glycero-3-phosphate + CoA [RHEA:15325]
Step 2 of 3: 1-acylglycerol-3-phosphate O-acyltransferase (EC 2.3.1.51). Genes: MXAN_5578 (Q1D0V6), MXAN_3969 (Q1D5C4), MXAN_3330 (Q1D744), MXAN_0955 (Q1DDQ7)
  a 1-acyl-sn-glycero-3-phosphate + an acyl-CoA = a 1,2-diacyl-sn-glycero-3-phosphate + CoA [RHEA:19709]
Step 3 of 3: phosphatidate cytidylyltransferase (EC 2.7.7.41). Genes: MXAN_2556 (Q1D998)
  a 1,2-diacyl-sn-glycero-3-phosphate + CTP + H(+) = a CDP-1,2-diacyl-sn-glycerol + diphosphate [RHEA:16229]

Pathway: CDP-diacylglycerol biosynthesis (phospholipid metabolism) in Myxococcus xanthus DK 1622.
